Organism: Allobranchiibius huperziae. Proteins placed by automatic annotation (unreviewed entries).

Sub-pathway: L-serine from 3-phospho-D-glycerate
Step 1 of 3: phosphoglycerate dehydrogenase (EC 1.1.1.95); 2-oxoglutarate reductase (EC 1.1.1.399). Genes: HNR15_002112 (A0A853DGS3)
  (2R)-3-phosphoglycerate + NAD(+) = 3-phosphooxypyruvate + NADH + H(+) [RHEA:12641]
  (R)-2-hydroxyglutarate + NAD(+) = 2-oxoglutarate + NADH + H(+) [RHEA:49612]
Step 2 of 3: phosphoserine transaminase (EC 2.6.1.52). Genes: serC (HNR15_000555, A0A853D8R0)
  O-phospho-L-serine + 2-oxoglutarate = 3-phosphooxypyruvate + L-glutamate [RHEA:14329]
  4-(phosphooxy)-L-threonine + 2-oxoglutarate = (R)-3-hydroxy-2-oxo-4-phosphooxybutanoate + L-glutamate [RHEA:16573]
Step 3 of 3: phosphoserine phosphatase (EC 3.1.3.3). Genes: HNR15_001688 (A0A853DKN9)
  O-phospho-D-serine + H2O = D-serine + phosphate [RHEA:24873]
  O-phospho-L-serine + H2O = L-serine + phosphate [RHEA:21208]

Pathway: L-serine biosynthesis (amino-acid biosynthesis) in Allobranchiibius huperziae.
